L-lysine biosynthesis via DAP pathway in Nitratireductor basaltis

Class: Amino-acid biosynthesis. Proteins placed by automatic annotation (unreviewed entries).

Sub-pathway: (S)-tetrahydrodipicolinate from L-aspartate
Step 1 of 4: aspartate kinase (EC 2.7.2.4). Genes: EL18_03236 (A0A084U7P3)
  L-aspartate + ATP = 4-phospho-L-aspartate + ADP [RHEA:23776]
Step 2 of 4: aspartate-semialdehyde dehydrogenase (EC 1.2.1.11). Genes: asd (EL18_02791, A0A084U6F3)
  L-aspartate 4-semialdehyde + phosphate + NADP(+) = 4-phospho-L-aspartate + NADPH + H(+) [RHEA:24284]
Step 3 of 4: 4-hydroxy-tetrahydrodipicolinate synthase (EC 4.3.3.7). Genes: dapA (EL18_01632, A0A084UCA9)
  L-aspartate 4-semialdehyde + pyruvate = (2S,4S)-4-hydroxy-2,3,4,5-tetrahydrodipicolinate + H2O + H(+) [RHEA:34171]
Step 4 of 4: 4-hydroxy-tetrahydrodipicolinate reductase (EC 1.17.1.8). Genes: dapB (EL18_02532, A0A084U5P7)
  (S)-2,3,4,5-tetrahydrodipicolinate + NADP(+) + H2O = (2S,4S)-4-hydroxy-2,3,4,5-tetrahydrodipicolinate + NADPH + H(+) [RHEA:35331]
  (S)-2,3,4,5-tetrahydrodipicolinate + NAD(+) + H2O = (2S,4S)-4-hydroxy-2,3,4,5-tetrahydrodipicolinate + NADH + H(+) [RHEA:35323]

Sub-pathway: LL-2,6-diaminopimelate from (S)-tetrahydrodipicolinate (succinylase route)
Step 1 of 3: 2,3,4,5-tetrahydropyridine-2,6-dicarboxylate N-succinyltransferase (EC 2.3.1.117). Genes: dapD (EL18_02001, A0A084UDC4)
  (S)-2,3,4,5-tetrahydrodipicolinate + succinyl-CoA + H2O = (S)-2-succinylamino-6-oxoheptanedioate + CoA [RHEA:17325]
Step 3 of 3: succinyl-diaminopimelate desuccinylase (EC 3.5.1.18). Genes: dapE (EL18_01999, A0A084UDC2)
  N-succinyl-(2S,6S)-2,6-diaminopimelate + H2O = (2S,6S)-2,6-diaminopimelate + succinate [RHEA:22608]

Sub-pathway: DL-2,6-diaminopimelate from LL-2,6-diaminopimelate
Step 1 of 1: diaminopimelate epimerase (EC 5.1.1.7). Genes: dapF (EL18_03037, A0A084U747)
  (2S,6S)-2,6-diaminopimelate = meso-2,6-diaminopimelate [RHEA:15393]

Sub-pathway: L-lysine from DL-2,6-diaminopimelate
Step 1 of 1: diaminopimelate decarboxylase (EC 4.1.1.20). Genes: lysA (EL18_03197, A0A084U7K5)
  meso-2,6-diaminopimelate + H(+) = L-lysine + CO2 [RHEA:15101]
